# Cell cycle organisation > DNA replication > elongation > single-stranded-DNA binding RPA complex > component RPA1

Organism: Triticum aestivum
Source: MapMan bin assignment (PLAZA 5.0)

Genes assigned to this bin (14):
- LOC123104475 (replication protein A 70 kDa DNA-binding subunit C)
- LOC123180384 (replication protein A 70 kDa DNA-binding subunit C)
- LOC123038775 (replication protein A 70 kDa DNA-binding subunit C)
- LOC123085080 (replication protein A 70 kDa DNA-binding subunit B)
- LOC123092976 (replication protein A 70 kDa DNA-binding subunit B)
- LOC123180482 (replication protein A 70 kDa DNA-binding subunit C-like)
- LOC123186983 (replication protein A 70 kDa DNA-binding subunit C)
- LOC123145722 (replication protein A 70 kDa DNA-binding subunit A)
- LOC123098249 (replication protein A 70 kDa DNA-binding subunit B)
- LOC123190781 (replication protein A 70 kDa DNA-binding subunit C)
- LOC123138475 (replication protein A 70 kDa DNA-binding subunit A)
- LOC123172141 (replication protein A 70 kDa DNA-binding subunit C)
- LOC123128602 (replication protein A 70 kDa DNA-binding subunit A)
- LOC123111083 (replication protein A 70 kDa DNA-binding subunit C)

Identifier: 13.2.3.5.1
Parent bin: Cell cycle organisation > DNA replication > elongation > single-stranded-DNA binding RPA complex
